Organism: Pan troglodytes

Receptors in cell-cell communication lists:
ACKR2: listed by ConnectomeDB2025; inferred from the human pair; PMID 9405404
CCR1: listed by ConnectomeDB2025; inferred from the human pair; PMID 11170631, 12381680, 9624164
CCR3: listed by ConnectomeDB2025; inferred from the human pair; PMID 7594543
CCR4: listed by ConnectomeDB2025; inferred from the human pair; PMID 8573157
CCR5 (C-C chemokine receptor type 5): listed by ConnectomeDB2025; inferred from the human pair; PMID 11734558, 10477718, 11170631, 11700073, 8663314

Ligand: CCL3
Protein name: C-C motif chemokine 3